UDP-N-acetyl-alpha-D-glucosamine biosynthesis in Darwinula stevensoni

Class: Nucleotide-sugar biosynthesis. Proteins placed by automatic annotation (unreviewed entries).

Sub-pathway: N-acetyl-alpha-D-glucosamine 1-phosphate from alpha-D-glucosamine 6-phosphate (route I)
Step 1 of 2: glucosamine-phosphate N-acetyltransferase (EC 2.3.1.4). Genes: DSTB1V02_LOCUS9064 (A0A7R8XEV9)
  D-glucosamine 6-phosphate + acetyl-CoA = N-acetyl-D-glucosamine 6-phosphate + CoA + H(+) [RHEA:10292]
Step 2 of 2: phosphoacetylglucosamine mutase (EC 5.4.2.3). Genes: DSTB1V02_LOCUS5519 (A0A7R9A2W1)
  N-acetyl-alpha-D-glucosamine 1-phosphate = N-acetyl-D-glucosamine 6-phosphate [RHEA:23804]

Sub-pathway: alpha-D-glucosamine 6-phosphate from D-fructose 6-phosphate
Step 1 of 1: glutamine--fructose-6-phosphate transaminase (isomerizing) (EC 2.6.1.16). Genes: DSTB1V02_LOCUS73 (A0A7R8X3A0)
  D-fructose 6-phosphate + L-glutamine = D-glucosamine 6-phosphate + L-glutamate [RHEA:13237]
